Protein biosynthesis > organelle machinery > plastidial ribosome > small ribosomal subunit proteome > component psRPS21 or mtRPS21
Chara braunii, MapMan bin assignment (PLAZA 5.0)

Identifier: 17.7.2.2.21
Parent bin: Protein biosynthesis > organelle machinery > plastidial ribosome > small ribosomal subunit proteome

Genes assigned to this bin (1):
- CBR_g8368
